Tetrahydrofolate biosynthesis in Acetomicrobium mobile DSM 13181

Class: Cofactor biosynthesis. Proteins placed by automatic annotation (unreviewed entries).

Other members. Genes: Anamo_0339 (I4BUN9), Anamo_1142 (I4BWV8)
